Organism: Sediminihabitans luteus. Proteins placed by automatic annotation (unreviewed entries).

Sub-pathway: ppGpp from GTP
Step 1 of 2: GTP diphosphokinase (EC 2.7.6.5). Genes: CLV28_1656 (A0A2M9CQF9)
  GTP + ATP = guanosine 3'-diphosphate 5'-triphosphate + AMP [RHEA:22088]

Pathway: ppGpp biosynthesis (purine metabolism) in Sediminihabitans luteus.
